L-proline biosynthesis in Microbulbifer yueqingensis

Class: Amino-acid biosynthesis. Proteins placed by automatic annotation (unreviewed entries).

Sub-pathway: L-glutamate 5-semialdehyde from L-glutamate
Step 1 of 2: glutamate 5-kinase (EC 2.7.2.11). Genes: proB (SAMN05216212_3241, A0A1G9EUQ6)
  L-glutamate + ATP = L-glutamyl 5-phosphate + ADP [RHEA:14877]
Step 2 of 2: glutamate-5-semialdehyde dehydrogenase (EC 1.2.1.41). Genes: proA (SAMN05216212_1043, A0A1G8XC29)
  L-glutamate 5-semialdehyde + phosphate + NADP(+) = L-glutamyl 5-phosphate + NADPH + H(+) [RHEA:19541]

Sub-pathway: L-proline from L-glutamate 5-semialdehyde
Step 1 of 1: pyrroline-5-carboxylate reductase (EC 1.5.1.2). Genes: proC (SAMN05216212_3084, A0A1G9EE10)
  L-proline + NADP(+) = (S)-1-pyrroline-5-carboxylate + NADPH + 2 H(+) [RHEA:14109]
  L-proline + NAD(+) = (S)-1-pyrroline-5-carboxylate + NADH + 2 H(+) [RHEA:14105]
